Organism: Allium sativum
Source: MapMan bin assignment (PLAZA 5.0)

Genes assigned to this bin (1):
- Asa0G02779

MapMan bin: Cell cycle organisation > mitosis and meiosis > sister chromatid separation > cohesin regulator complex > component SMC3/TTN7
Identifier: 13.3.4.1.2
Parent bin: Cell cycle organisation > mitosis and meiosis > sister chromatid separation > cohesin regulator complex
